Pathway: Pinene, camphor and geraniol degradation - Acinetobacter suaedae
KEGG pathway asue00907
Organism: Acinetobacter suaedae (Prokaryotes > Bacteria > other Gammaproteobacteria > Acinetobacter)
The steps and any description are KEGG's general ones. This genome's genes are matched to them by orthology.
Only part of this genome's gene assignments is listed here.
Class: Metabolism > Metabolism of terpenoids and polyketides

Reactions:
(2E)-5-Methylhexa-2,4-dienoyl-CoA => 3-Hydroxy-5-methylhex-4-enoyl-CoA. (2E)-5-Methylhexa-2,4-dienoyl-CoA + H2O <=> 3-Hydroxy-5-methylhex-4-enoyl-CoA (R08093, EC 4.2.1.17). Catalysed by enoyl-CoA hydratase: F2A31_07800, F2A31_15070; 3-hydroxyacyl-CoA dehydrogenase / enoyl-CoA hydratase / 3-hydroxybutyryl-CoA epimerase: F2A31_03155; 3-hydroxyacyl-CoA dehydrogenase / enoyl-CoA hydratase / 3-hydroxybutyryl-CoA epimerase / enoyl-CoA isomerase: fadB (F2A31_14120).
3-Hydroxy-5-methylhex-4-enoyl-CoA => 5-Methyl-3-oxo-4-hexenoyl-CoA. 3-Hydroxy-5-methylhex-4-enoyl-CoA + NAD+ <=> 5-Methyl-3-oxo-4-hexenoyl-CoA + NADH + H+ (R08094, EC 1.1.1.35). Catalysed by 3-hydroxyacyl-CoA dehydrogenase / enoyl-CoA hydratase / 3-hydroxybutyryl-CoA epimerase: F2A31_03155; 3-hydroxyacyl-CoA dehydrogenase / enoyl-CoA hydratase / 3-hydroxybutyryl-CoA epimerase / enoyl-CoA isomerase: fadB.
cis-2-Methyl-5-isopropylhexa-2,5-dienoyl-CoA => 3-Hydroxy-2,6-dimethyl-5-methylene-heptanoyl-CoA. cis-2-Methyl-5-isopropylhexa-2,5-dienoyl-CoA + H2O <=> 3-Hydroxy-2,6-dimethyl-5-methylene-heptanoyl-CoA (R06411, EC 4.2.1.17). Catalysed by enoyl-CoA hydratase: F2A31_07800, F2A31_15070; 3-hydroxyacyl-CoA dehydrogenase / enoyl-CoA hydratase / 3-hydroxybutyryl-CoA epimerase: F2A31_03155; 3-hydroxyacyl-CoA dehydrogenase / enoyl-CoA hydratase / 3-hydroxybutyryl-CoA epimerase / enoyl-CoA isomerase: fadB.
trans-2-Methyl-5-isopropylhexa-2,5-dienoyl-CoA => 3-Hydroxy-2,6-dimethyl-5-methylene-heptanoyl-CoA. trans-2-Methyl-5-isopropylhexa-2,5-dienoyl-CoA + H2O <=> 3-Hydroxy-2,6-dimethyl-5-methylene-heptanoyl-CoA (R06412, EC 4.2.1.17). Catalysed by enoyl-CoA hydratase: F2A31_07800, F2A31_15070; 3-hydroxyacyl-CoA dehydrogenase / enoyl-CoA hydratase / 3-hydroxybutyryl-CoA epimerase: F2A31_03155; 3-hydroxyacyl-CoA dehydrogenase / enoyl-CoA hydratase / 3-hydroxybutyryl-CoA epimerase / enoyl-CoA isomerase: fadB.
